Organism: Triticum turgidum
Source: MapMan bin assignment (PLAZA 5.0)

Genes assigned to this bin (6):
TRITD1Av1G021360, TRITD1Bv1G024410, TRITD3Av1G079610, TRITD3Bv1G085800, TRITD4Av1G139900, TRITD4Bv1G060170

MapMan bin: Protein translocation > nucleus > nucleocytoplasmic transport > nuclear pore complex (NPC) > central subcomplex > nucleoporin (NUP98)
Identifier: 23.5.1.1.6.1
Parent bin: Protein translocation > nucleus > nucleocytoplasmic transport > nuclear pore complex (NPC) > central subcomplex
